# D-Amino acid metabolism - Paraburkholderia edwinii
KEGG pathway pew00470
Organism: Paraburkholderia edwinii (Prokaryotes > Bacteria > Betaproteobacteria > Paraburkholderia)
Derived from the reference map by orthology, which does not show that the pathway is active here.
Class: Metabolism > Metabolism of other amino acids

[Hydroxyproline degradation, trans-4-hydroxy-L-proline => 2-oxoglutarate (module M00948, complete in this genome)]
(1) Hydroxyproline <=> cis-4-Hydroxy-D-proline (R03296, EC 5.1.1.8). Catalysed by 4-hydroxyproline epimerase: KZJ38_35030.
(2) cis-4-Hydroxy-D-proline => 1-Pyrroline-4-hydroxy-2-carboxylate. cis-4-Hydroxy-D-proline + Acceptor <=> 1-Pyrroline-4-hydroxy-2-carboxylate + Reduced acceptor (R11428, EC 1.5.99.-). Catalysed by D-hydroxyproline dehydrogenase subunit beta: KZJ38_35025; D-hydroxyproline dehydrogenase subunit alpha: KZJ38_35015; D-hydroxyproline dehydrogenase subunit gamma: KZJ38_35020.
(3) 1-Pyrroline-4-hydroxy-2-carboxylate => 2,5-Dioxopentanoate. 1-Pyrroline-4-hydroxy-2-carboxylate + H2O <=> 2,5-Dioxopentanoate + Ammonia (R02280, EC 3.5.4.22). Catalysed by 1-pyrroline-4-hydroxy-2-carboxylate deaminase: KZJ38_35035.
(4) 2,5-Dioxopentanoate => 2-Oxoglutarate. 2,5-Dioxopentanoate + NADP+ + H2O <=> 2-Oxoglutarate + NADPH + H+ (R00264, EC 1.2.1.26). Catalysed by 2,5-dioxopentanoate dehydrogenase: KZJ38_24635, KZJ38_28005.

[Further reactions]
* L-Arginine <=> D-Arginine (R00567, EC 5.1.1.10). Catalysed by amino-acid racemase: KZJ38_14300.
* L-Alanine <=> D-Alanine (R00401, EC 5.1.1.1). Catalysed by alanine racemase: alr (KZJ38_13575), alr (KZJ38_17760).
* D-Alanine => D-Alanyl-D-alanine. ATP + 2 D-Alanine <=> ADP + Orthophosphate + D-Alanyl-D-alanine (R01150, EC 6.3.2.4). Catalysed by D-alanine-D-alanine ligase: KZJ38_03880, KZJ38_17755.
* L-Aspartate <=> D-Aspartate (R00491, EC 5.1.1.13). Catalysed by aspartate racemase: KZJ38_34720.
* L-Glutamine <=> D-Glutamine (R00579, EC 5.1.1.10). Catalysed by amino-acid racemase: KZJ38_14300.
* D-Glutamate => UDP-N-acetylmuramoyl-L-alanyl-D-glutamate. ATP + UDP-N-acetylmuramoyl-L-alanine + D-Glutamate <=> ADP + Orthophosphate + UDP-N-acetylmuramoyl-L-alanyl-D-glutamate (R02783, EC 6.3.2.9). Catalysed by UDP-N-acetylmuramoylalanine--D-glutamate ligase: murD (KZJ38_03860).
* L-Glutamate <=> D-Glutamate (R00260, EC 5.1.1.3). Catalysed by glutamate racemase: murI (KZJ38_08685).
* L-Serine <=> D-Serine (R00589, EC 5.1.1.10). Catalysed by amino-acid racemase: KZJ38_14300.
* D-Serine <=> Pyruvate. D-Serine <=> Pyruvate + Ammonia (R00221, EC 4.3.1.18). Catalysed by D-serine dehydratase: KZJ38_20865.
* L-Ornithine <=> D-Ornithine (R00672, EC 5.1.1.10). Catalysed by amino-acid racemase: KZJ38_14300.
* D-Phenylalanine => Phenylpyruvate. D-Phenylalanine + H2O + Quinone <=> Phenylpyruvate + Ammonia + Hydroquinone (R01374, EC 1.4.5.1). Catalysed by D-amino-acid dehydrogenase: KZJ38_03230, KZJ38_06540.
* L-Cysteine <=> D-Cysteine (R00903, EC 5.1.1.10). Catalysed by amino-acid racemase: KZJ38_14300.
* L-Proline <=> D-Proline (R01255, EC 5.1.1.4). Catalysed by proline racemase: KZJ38_30740.
* LL-2,6-Diaminoheptanedioate <=> meso-2,6-Diaminoheptanedioate (R02735, EC 5.1.1.7). Catalysed by diaminopimelate epimerase: dapF (KZJ38_00555).
* meso-2,6-Diaminoheptanedioate => L-Lysine. meso-2,6-Diaminoheptanedioate <=> L-Lysine + CO2 (R00451, EC 4.1.1.20). Catalysed by diaminopimelate decarboxylase: lysA (KZJ38_03145).
* L-Lysine <=> D-Lysine (R00460, EC 5.1.1.10). Catalysed by amino-acid racemase: KZJ38_14300.

[Modules complete in this genome]
* Hydroxyproline degradation, trans-4-hydroxy-L-proline => 2-oxoglutarate (M00948)
